Glycerolipid metabolism - Psychromonas sp. CNPT3
KEGG pathway psy00561
Organism: Psychromonas sp. CNPT3 (Prokaryotes > Bacteria > other Gammaproteobacteria > Psychromonas)
Derived from the reference map by orthology, which does not show that the pathway is active here.
Class: Metabolism > Lipid metabolism

## Reactions
- 1-Acyl-sn-glycerol 3-phosphate => Phosphatidate. Phosphatidate + CoA <=> 1-Acyl-sn-glycerol 3-phosphate + Acyl-CoA (R02241, EC 2.3.1.51). Catalysed by 1-acyl-sn-glycerol-3-phosphate acyltransferase: PCNPT3_03000.
- Acyl phosphate + sn-Glycerol 3-phosphate => 1-Acyl-sn-glycerol 3-phosphate. Acyl phosphate + sn-Glycerol 3-phosphate <=> 1-Acyl-sn-glycerol 3-phosphate + Orthophosphate (R12241, EC 2.3.1.275). Catalysed by acyl phosphate:glycerol-3-phosphate acyltransferase: PCNPT3_12635.
- 1,2-Diacyl-sn-glycerol => Phosphatidate. ATP + 1,2-Diacyl-sn-glycerol <=> ADP + Phosphatidate (R02240, EC 2.7.1.107). Catalysed by diacylglycerol kinase (ATP): PCNPT3_10015.
- Glycerol <=> Glycerone. Glycerol + NAD+ <=> Glycerone + NADH + H+ (R01034, EC 1.1.1.6). Catalysed by glycerol dehydrogenase: gldA (PCNPT3_12325).
- Glycerone => Glycerone phosphate. Phosphoenolpyruvate + Glycerone <=> Pyruvate + Glycerone phosphate (R01012, EC 2.7.1.121). Catalysed by phosphoenolpyruvate---glycerone phosphotransferase subunit DhaK: PCNPT3_12330; phosphoenolpyruvate---glycerone phosphotransferase subunit DhaL: PCNPT3_12335.
- D-Glycerate => 2-Phospho-D-glycerate. D-Glycerate + ATP <=> 2-Phospho-D-glycerate + ADP (R08572, EC 2.7.1.165). Catalysed by glycerate 2-kinase: PCNPT3_10930.
- Acyl-[acyl-carrier protein] => Acyl phosphate. Acyl-[acyl-carrier protein] + Orthophosphate <=> Acyl phosphate + Acyl-carrier protein (R12240, EC 2.3.1.274). Catalysed by phosphate acyltransferase: PCNPT3_04065.
